Ubiquinone and other terpenoid-quinone biosynthesis in Branchiostoma floridae
Subsystem of Path2Models BMID000000140258, a genome-scale metabolic model of Branchiostoma floridae. It holds 18 reactions and 10 genes.
The model assigns no subsystems; reactions are grouped by the KEGG pathway of their KEGG reaction, so a group may be only a fragment of its pathway. Arrows are two-way because the pipeline did not curate directions.

1. S-adenosyl-L-methionine:3-Polyprenyl-4,5-dihydroxylate 5-O-methyltransferase, EC 2.1.1.114
   S-adenosyl-L-homocysteine + 3-Polyprenyl-4-hydroxy-5-methoxybenzoate <=> S-adenosyl-L-methionine + 3-Polyprenyl-4,5-dihydroxybenzoate  (intracellular)
   Genes: BRAFLDRAFT_266113

2. S-adenosyl-L-methionine:3-hexaprenyl-4,5-dihydroxylate O-methyltransferase, EC 2.1.1.114
   H(+) + S-adenosyl-L-homocysteine + 3-all-trans-hexaprenyl-4-hydroxy-5-methoxybenzoate <=> S-adenosyl-L-methionine + 3-all-trans-hexaprenyl-4,5-dihydroxybenzoate  (intracellular)
   Genes: BRAFLDRAFT_266113

3. R08774, EC 2.1.1.201
   S-adenosyl-L-homocysteine + 2-Polyprenyl-3-methyl-6-methoxy-1,4-benzoquinone <=> S-adenosyl-L-methionine + 2-Polyprenyl-6-methoxy-1,4-benzoquinone  (intracellular)
   Genes: BRAFLDRAFT_243389

4. R08773, EC 1.14.13.-
   H2O + 2-Polyprenyl-6-methoxy-1,4-benzoquinone <=> dioxygen + 2-Polyprenyl-6-methoxyphenol  (intracellular)
   Genes: BRAFLDRAFT_208422

5. 4-Hydroxyphenylpyruvate:oxygen oxidoreductase (hydroxylating,decarboxylating), EC 1.13.11.27
   CO(2) + homogentisate <=> 3-(4-hydroxyphenyl)pyruvate + dioxygen  (intracellular)
   Genes: BRAFLDRAFT_282735

6. L-tyrosine:2-oxoglutarate aminotransferase, EC 2.6.1.1, 2.6.1.5, 2.6.1.57, 2.6.1.9
   2-oxoglutarate + L-tyrosine zwitterion <=> 3-(4-hydroxyphenyl)pyruvate + L-glutamate  (intracellular)
   Genes: BRAFLDRAFT_275580 or BRAFLDRAFT_110226 or BRAFLDRAFT_124686

7. R04982, EC 1.14.13.-
   H2O + 2-hexaprenyl-6-methoxy-1,4-benzoquinone <=> dioxygen + 2-hexaprenyl-6-methoxyphenol  (intracellular)
   Genes: BRAFLDRAFT_208422

8. R08775, EC 1.14.13.-
   H2O + NADP(+) + 2-Polyprenyl-3-methyl-5-hydroxy-6-methoxy-1,4-benzoquinone <=> H(+) + dioxygen + NADPH + 2-Polyprenyl-3-methyl-6-methoxy-1,4-benzoquinone  (intracellular)
   Genes: BRAFLDRAFT_61824

9. R04984, EC 1.14.13.-
   H(+) + H2O + NADP(+) + 2-Hexaprenyl-3-methyl-5-hydroxy-6-methoxy-1,4-benzoquinone <=> H(+) + dioxygen + NADPH + 2-Hexaprenyl-3-methyl-6-methoxy-1,4-benzoquinone  (intracellular)
   Genes: BRAFLDRAFT_61824

10. R04983, EC 2.1.1.201
   H(+) + S-adenosyl-L-homocysteine + 2-Hexaprenyl-3-methyl-6-methoxy-1,4-benzoquinone <=> S-adenosyl-L-methionine + 2-hexaprenyl-6-methoxy-1,4-benzoquinone  (intracellular)
   Genes: BRAFLDRAFT_243389

11. R08781, EC 2.1.1.114, 2.1.1.64
   S-adenosyl-L-homocysteine + Ubiquinone <=> S-adenosyl-L-methionine + 2-Polyprenyl-3-methyl-5-hydroxy-6-methoxy-1,4-benzoquinone  (intracellular)
   Genes: BRAFLDRAFT_266113

12. S-adenosyl-L-methionine:2-hexaprenyl-3-methyl-5-hydroxy-6-methoxy-1,4-benzoquinone 3-O-methyltransferase, EC 2.1.1.114
   Ubiquinone-6 + S-adenosyl-L-homocysteine <=> S-adenosyl-L-methionine + 2-Hexaprenyl-3-methyl-5-hydroxy-6-methoxy-1,4-benzoquinone  (intracellular)
   Genes: BRAFLDRAFT_266113

13. S-adenosyl-L-methionine:2-nonaprenyl-3-methyl-5-hydroxy-6-methoxy-1,4-benzoquinone 3-O-methyltransferase, EC 2.1.1.64
   H(+) + S-adenosyl-L-homocysteine + Ubiquinone-9 <=> S-adenosyl-L-methionine + 3-demethylubiquinone-9  (intracellular)
   Genes: BRAFLDRAFT_266113

14. peptidyl-glutamate 4-carboxylase (2-methyl-3-phytyl-1,4-naphthoquinone-epoxidizing), EC 4.1.1.90
   H2O + 2,3-epoxyphylloquinone + Gla protein <=> CO(2) + phyllohydroquinone + dioxygen + Gla protein precursor  (intracellular)
   Genes: BRAFLDRAFT_92865

15. peptidyl-glutamate 4-carboxylase (menaquinone-epoxidizing), EC 4.1.1.90
   H2O + Gla protein + 2,3-Epoxymenaquinone <=> CO(2) + dioxygen + Menaquinol + Gla protein precursor  (intracellular)
   Genes: BRAFLDRAFT_92865

16. Polyisopentenylpyrolinate:4-hydroxybenzoate nonaprenyltransferase, EC 2.5.1.-, 2.5.1.39
   H(+) + diphosphate(3-) + 4-Hydroxy-3-polyprenylbenzoate <=> 4-hydroxybenzoate + all-trans-Polyprenyl diphosphate  (intracellular)
   Genes: BRAFLDRAFT_63772

17. R05616, EC 2.5.1.-, 2.5.1.39
   all-trans-Hexaprenyl diphosphate + 4-hydroxybenzoate <=> diphosphate(3-) + 3-hexaprenyl-4-hydroxybenzoate  (intracellular)
   Genes: BRAFLDRAFT_63772

18. solanesyl-diphosphate:4-hydroxybenzoate nonaprenyltransferase, EC 2.5.1.39
   H(+) + diphosphate(3-) + nonaprenyl-4-hydroxybenzoate <=> 4-hydroxybenzoate + Solanesyl diphosphate  (intracellular)
   Genes: BRAFLDRAFT_63772